Organism: Pseudoalteromonas rubra. Proteins placed by automatic annotation (unreviewed entries).

Member: 3-hydroxyisobutyrate dehydrogenase (EC 1.1.1.31). Genes: TW77_04625 (A0A0F4QZ04)
  3-hydroxy-2-methylpropanoate + NAD(+) = 2-methyl-3-oxopropanoate + NADH + H(+) [RHEA:17681]

Pathway: L-valine degradation (amino-acid degradation) in Pseudoalteromonas rubra.
